L-threonine biosynthesis in Halolamina pelagica

Class: Amino-acid biosynthesis. Proteins placed by automatic annotation (unreviewed entries).

Sub-pathway: L-threonine from L-aspartate
Step 1 of 5: aspartate kinase (EC 2.7.2.4). Genes: SY89_00994 (A0A0P7H9Y3), SAMN05216277_105190 (A0A1I5RYQ7)
  L-aspartate + ATP = 4-phospho-L-aspartate + ADP [RHEA:23776]
Step 4 of 5: homoserine kinase (EC 2.7.1.39). Genes: thrB (SY89_00560, A0A0P7G954), thrB (SAMN05216277_106213, A0A1I5SNR8)
  L-homoserine + ATP = O-phospho-L-homoserine + ADP + H(+) [RHEA:13985]
Step 5 of 5: threonine synthase (EC 4.2.3.1). Genes: SAMN05216277_1287 (A0A1I5WDL6)
  O-phospho-L-homoserine + H2O = L-threonine + phosphate [RHEA:10840]

Not placed at a step:
Other members. Genes: thrC_4 (SY89_00712, A0A0P7HTN2), SAMN05216277_103103 (A0A1I5PTX7), SAMN05216277_105119 (A0A1I5RSG1)
